KBase model GCF_000008645.1: Pantothenate and CoA biosynthesis
Organism: Methanothermobacter thermautotrophicus str. Delta H
12 reactions and 6 genes.
The model file names no subsystems; reactions are grouped by the subsystem or pathway that their identifiers have in BiGG, VMH, KEGG or MetaCyc, so a group may be only a fragment of its pathway.

1. (R)-Pantoate:NADP+ 2-oxidoreductase, EC 1.1.1.169
   NADP + Pantoate <-> NADPH + H+ + 2-Dehydropantoate  (cytosol)
   Genes: ilvC
   KEGG R02472

2. 2,3-Dihydroxy-3-methylbutanoate:NADP+ oxidoreductase (isomerizing), EC 1.1.1.86
   NADPH + H+ + ALCTT <-> NADP + 2,3-Dihydroxy-isovalerate  (cytosol)
   Genes: ilvC
   KEGG R03051

3. 2,3-Dihydroxy-3-methylbutanoate hydro-lyase, EC 4.2.1.9
   2,3-Dihydroxy-isovalerate -> H2O + 3-Methyl-2-oxobutanoate  (cytosol)
   Genes: ilvD
   KEGG R01209

4. Pantothenate amidohydrolase, EC 3.5.1.22
   beta-Alanine + Pantoate -> H2O + PAN  (cytosol)
   KEGG R02474

5. ATP:pantothenate 4'-phosphotransferase, EC 2.7.1.33
   ATP + PAN <-> ADP + H+ + 4-phosphopantothenate  (cytosol)
   Genes: MTH_RS02675
   KEGG R03018

6. (R)-4'-Phosphopantothenate:L-cysteine ligase, EC 6.3.2.5
   CTP + L-Cysteine + 4-phosphopantothenate -> PPi + CMP + 2 H+ + (R)-4'-Phosphopantothenoyl-L-cysteine  (cytosol)
   Genes: coaBC
   KEGG R04231

7. N-[(R)-4'-Phosphopantothenoyl]-L-cysteine carboxy-lyase, EC 4.1.1.36
   H+ + (R)-4'-Phosphopantothenoyl-L-cysteine -> CO2 + Phosphopantetheine  (cytosol)
   Genes: coaBC
   KEGG R03269

8. ATP:pantetheine-4'-phosphate adenylyltransferase, EC 2.7.7.3
   ATP + Phosphopantetheine <-> PPi + Dephospho-CoA  (cytosol)
   Genes: MTH_RS09085
   KEGG R03035

9. ATP:dephospho-CoA 3'-phosphotransferase, EC 2.7.1.24
   ATP + Dephospho-CoA -> ADP + CoA + H+  (cytosol)
   Genes: MTH_RS02015
   KEGG R00130

10. Dephospho-CoA nucleotidohydrolase, EC 3.6.1.9
   AMP + 2 H+ + Phosphopantetheine -> H2O + Dephospho-CoA  (cytosol)
   KEGG R03036

11. [Acyl-carrier-protein] 4'-pantetheine-phosphohydrolase, EC 3.1.4.14
   2 H+ + Phosphopantetheine + apo-ACP -> H2O + ACP  (cytosol)
   KEGG R01623

12. (R)-4'-Phosphopantothenate:L-cysteine ligase, EC 6.3.2.5, 6.3.2.51
   ATP + L-Cysteine + 4-phosphopantothenate -> PPi + AMP + 2 H+ + (R)-4'-Phosphopantothenoyl-L-cysteine  (cytosol)
   Genes: coaBC
   KEGG R04230